A KEGG organism pathway
Organism: Aedes aegypti (yellow fever mosquito) (Eukaryotes > Animals > Insects > Diptera)
Derived from the reference map by orthology, which does not show that the pathway is active here.

## Genes
* SF1 (5564257): splicing factor 1 [K13095]
* U2af38 (5568279): splicing factor U2af 38 kDa subunit [K12836]
* U2af50 (5576097): splicing factor U2AF 50 kDa subunit [K12837]
* Prp5 (5579050): probable ATP-dependent RNA helicase DDX46 [K12811; EC 5.6.2.7]
* Hel25E (5569076): ATP-dependent RNA helicase WM6 [K12812; EC 5.6.2.7]
* 5571661: probable ATP-dependent RNA helicase DDX23 [K12858; EC 5.6.2.7]
* l(3)72Ab (5574518): putative U5 small nuclear ribonucleoprotein 200 kDa helicase [K12854; EC 5.6.2.6]
* 5574745: 116 kDa U5 small nuclear ribonucleoprotein component [K12852]
* l(2)37Cb (5573814): putative pre-mRNA-splicing factor ATP-dependent RNA helicase DHX16 [K12813; EC 5.6.2.6]
* 5576657: G patch domain and KOW motifs-containing protein [K13101]
* Cwc25 (5574497): pre-mRNA-splicing factor CWC25 homolog [K28450]
* 5569734: pre-mRNA-splicing factor cwf16 [K28527]
* l(1)G0007 (5571507): pre-mRNA-splicing factor ATP-dependent RNA helicase PRP16 isoform X1 [K12815; EC 5.6.2.6]
* 5564393: pre-mRNA-processing factor 17 [K12816]
* Prp18 (110679314): pre-mRNA-splicing factor 18 [K12817]
* 110680241: pre-mRNA-splicing factor 18-like [K12817]
* 110681060: pre-mRNA-splicing factor 18-like [K12817]
* 5570609: pre-mRNA-splicing factor 18 [K12817]
* Slu7 (5564714): pre-mRNA-splicing factor Slu7 [K12819]
* pea (5574925): ATP-dependent RNA helicase DHX8 [K12818; EC 5.6.2.6]
* Dhx15 (5564781): putative pre-mRNA-splicing factor ATP-dependent RNA helicase PRP1 [K12820; EC 5.6.2.6]
* SmB (5574494): small nuclear ribonucleoprotein-associated protein B [K11086]
* SmD1 (5570336): probable small nuclear ribonucleoprotein Sm D1 [K11087]
* SmD2 (5572581): probable small nuclear ribonucleoprotein Sm D2 [K11096]
* SmD3 (5574834): small nuclear ribonucleoprotein Sm D3 [K11088]
* SmE (5574555): probable small nuclear ribonucleoprotein E [K11097]
* SmF (110681523): small nuclear ribonucleoprotein F [K11098]
* SNRPG (5570989): probable small nuclear ribonucleoprotein G [K11099]
* 5574704: U1 small nuclear ribonucleoprotein 70 kDa [K11093]
* snRNP-U1-C (5578146): U1 small nuclear ribonucleoprotein C [K11095]
* Prp40 (5565832): pre-mRNA-processing factor 40 homolog A [K12821]
* 5565605: RNA-binding protein 25 [K12822]
* mahe (5571006): ATP-dependent RNA helicase DBP2 [K12823; EC 5.6.2.7]
* 5572265: ATP-dependent RNA helicase dbp2 [K12823; EC 5.6.2.7]
* 5573418: ATP-dependent RNA helicase dbp2 [K12823; EC 5.6.2.7]
* 5573872: ATP-dependent RNA helicase dbp2 [K12823; EC 5.6.2.7]
* 5575272: transcription elongation regulator 1 [K12824]
* 110674160: RNA-binding protein cabeza-like isoform X1 [K13098]
* 5566429: RNA-binding protein cabeza [K13098]
* U2A (5576635): probable U2 small nuclear ribonucleoprotein A' isoform X1 [K11092]
* 5563836: U1 small nuclear ribonucleoprotein A [K11094]
* 5576713: U1 small nuclear ribonucleoprotein A [K11094]
* Sf3a1 (5578709): splicing factor 3A subunit 1 [K12825]
* Sf3a2 (5576321): splicing factor 3A subunit 2 [K12826]
* 5566762: splicing factor 3A subunit 3 [K12827]
* 5576153: splicing factor 3A subunit 3 [K12827]
* Sf3b1 (5578620): splicing factor 3B subunit 1 isoform X1 [K12828]
* Sf3b2 (5568300): splicing factor 3B subunit 2 isoform X1 [K12829]
* Sf3b3 (5575759): splicing factor 3B subunit 3 isoform X1 [K12830]
* Spx (5578643): splicing factor 3B subunit 4 [K12831]
* Sf3b5 (5568266): probable splicing factor 3B subunit 5 [K12832]
* Sf3b6 (5567155): splicing factor 3B subunit 6-like protein [K12833]
* Phf5a (5578758): PHD finger-like domain-containing protein 5A [K12834]
* 5569796: ATP-dependent RNA helicase DDX42 [K12835; EC 5.6.2.7]
* hfp (5564723): poly(U)-binding-splicing factor half pint isoform X1 [K12838]
* Spf30 (5576040): survival of motor neuron-related-splicing factor 30 [K12839]
* Spf45 (5568918): splicing factor 45 [K12840]
* scaf6 (5573999): calcium homeostasis endoplasmic reticulum protein isoform X1 [K12841]
* 5575746: U2 snRNP-associated SURP motif-containing protein [K12842]
* 5570353: U6 snRNA-associated Sm-like protein LSm2 [K12621]
* LSm3 (5572242): U6 snRNA-associated Sm-like protein LSm3 [K12622]
* 5566398: U6 snRNA-associated Sm-like protein LSm4 [K12623]
* 5563838: U6 snRNA-associated Sm-like protein LSm5 isoform X1 [K12624]
* 23687581: U6 snRNA-associated Sm-like protein LSm6 [K12625]
* LSm7 (5577183): U6 snRNA-associated Sm-like protein LSm7 [K12626]
* 110680623: U6 snRNA-associated Sm-like protein LSm8 [K12627]
* 5563902: U6 snRNA-associated Sm-like protein LSm8 [K12627]
* Prp3 (5575280): U4/U6 small nuclear ribonucleoprotein Prp3 [K12843]
* 110680508: U4/U6 small nuclear ribonucleoprotein Prp4-like [K12662]
* 5572736: U4/U6 small nuclear ribonucleoprotein Prp4 [K12662]
* 5578206: peptidyl-prolyl cis-trans isomerase H [K09567; EC 5.2.1.8]
* Prp31 (23687963): U4/U6 small nuclear ribonucleoprotein Prp31 [K12844]
* hoip (5577910): NHP2-like protein 1 homolog [K12845]
* Prp6 (5573279): pre-mRNA-processing factor 6 [K12855]
* Prp8 (5572690): pre-mRNA-processing-splicing factor 8 [K12856]
* 110677240: U5 small nuclear ribonucleoprotein 40 kDa protein-like [K12857]
* 5569516: U5 small nuclear ribonucleoprotein 40 kDa protein [K12857]
* Dim1 (5567973): thioredoxin-like protein 4A [K12859]
* ytr (5574392): U4/U6.U5 small nuclear ribonucleoprotein 27 kDa protein [K12846]
* Usp39 (5572459): U4/U6.U5 tri-snRNP-associated protein 2 [K12847]
* 5564617: U4/U6.U5 tri-snRNP-associated protein 1 [K11984]
* 5573000: zinc finger matrin-type protein 2 [K12848]
* Prp38 (5564641): pre-mRNA-splicing factor 38 [K12849]
* 23687820: pre-mRNA-splicing factor 38B isoform X1 [K12850]
* Prp19 (5566529): pre-mRNA-processing factor 19 [K10599; EC 2.3.2.27]
* 110681430: cell division cycle 5-like protein [K12860]
* 5571991: cell division cycle 5-like protein [K12860]
* BCAS2 (5572724): pre-mRNA-splicing factor SPF27 [K12861]
* Tango4 (5573546): pleiotropic regulator 1 [K12862]
* c12.1 (5564076): protein CWC15 homolog [K12863]
* 5578457: beta-catenin-like protein 1 [K12864]
* 110674148: heat shock protein 70 A1 [K03283]
* 110674150: heat shock protein 70 A1-like [K03283]
* 110674151: heat shock protein 70 A1-like [K03283]
* 110674152: heat shock protein 70 A1-like [K03283]
* 110674153: heat shock protein 70 A1-like [K03283]
* 110676139: heat shock 70 kDa protein cognate 4-like [K03283]
* 110678734: heat shock 70 kDa protein cognate 4 [K03283]
* Hsc70-2 (110679299): heat shock 70 kDa protein cognate 2 [K03283]
* 110681562: heat shock protein 70 A1-like [K03283]
* PQBP1 (5567240): pre-mRNA-splicing factor cwc25 [K12865]
* 5573192: WW domain-binding protein 11 [K12866]
* Bx42 (5564605): puff-specific protein Bx42 [K06063]
* fand (110679261): pre-mRNA-splicing factor SYF1 [K12867]
* 110678706: pre-mRNA-splicing factor Syf2-like [K12868]
* 5567134: pre-mRNA-splicing factor Syf2 [K12868]
* crn (5571899): protein crooked neck [K12869]
* 5568912: pre-mRNA-splicing factor ISY1 homolog [K12870]
* Cypl (5568711): peptidyl-prolyl cis-trans isomerase-like 1 [K12733; EC 5.2.1.8]
* cyp33 (5568984): peptidyl-prolyl cis-trans isomerase E [K09564; EC 5.2.1.8]
* 5572611: coiled-coil domain-containing protein 12 [K12871]
* 5574616: pre-mRNA-splicing factor RBM22 [K12872]
* l(1)10Bb (5569643): protein BUD31 homolog [K12873]
* 5578530: intron-binding protein aquarius [K12874]
* 5573066: BUD13 homolog [K13106]
* 5574817: RNA-binding motif protein, X-linked 2 [K13107]
* 5579033: eukaryotic translation initiation factor 3 subunit A [K13108]
* 5564379: eukaryotic initiation factor 4A-III [K13025; EC 5.6.2.7]
* 5576233: putative mediator of RNA polymerase II transcription subunit 12 [K14323]
* tsu (5568291): RNA-binding protein 8A [K12876]
* mago (5574943): protein mago nashi [K12877]
* Hpr1 (5580204): THO complex subunit 1 [K12878]
* tho2 (5572056): THO complex subunit 2 [K12879]
* 110680482: THO complex subunit 3-like [K12880]
* 5567408: THO complex subunit 3 [K12880]
* Ref1 (5566793): THO complex subunit 4-A [K12881]
* thoc5 (5575084): THO complex subunit 5 homolog B [K13174]
* thoc6 (5568111): THO complex subunit 6 [K13175]
* thoc7 (5577353): THO complex subunit 7 homolog [K13176]
* Cbp80 (5572517): nuclear cap-binding protein subunit 1 [K12882]
* Cbp20 (5567547): nuclear cap-binding protein subunit 2 [K12883]
* Hrb87F (5573372): heterogeneous nuclear ribonucleoprotein 87F [K12741]
* HnRNP-K (5565718): heterogeneous nuclear ribonucleoprotein K isoform X1 [K12886]
* SF2 (5568016): serine/arginine-rich splicing factor 1A [K12890]
* SC35 (5573249): serine/arginine-rich splicing factor 2 [K12891]
* Rbp1 (5570090): RNA-binding protein 1 isoform X2 [K12892]
* 110679868: serine-arginine protein 55-like [K12893]
* 5566625: serine-arginine protein 55 [K12893]
* 5572803: serine-arginine protein 55 [K12893]
* B52 (5576570): serine-arginine protein 55 isoform X1 [K12893]
* x16 (23687502): probable splicing factor, arginine/serine-rich 6 [K12896]
* 110676794: transformer-2 protein homolog beta-like isoform X1 [K12897]
* 5564484: transformer-2 protein homolog beta [K12897]
* 5567983: transformer-2 protein homolog alpha isoform X1 [K12897]
* 5571690: transformer-2 protein homolog alpha isoform X1 [K12897]

This pathway is Spliceosome - Aedes aegypti (yellow fever mosquito).
KEGG pathway aag03040
Class: Genetic Information Processing > Transcription

After transcription, eukaryotic mRNA precursors contain protein-coding exons and noncoding introns. In the following splicing, introns are excised and exons are joined by a macromolecular complex, the spliceosome. The standard spliceosome is made up of five small nuclear ribonucleoproteins (snRNPs), U1, U2, U4, U5, and U6 snRNPs, and several spliceosome-associated proteins (SAPs). Spliceosomes are not a simple stable complex, but a dynamic family of particles that assemble on the mRNA precursor and help fold it into a conformation that allows transesterification to proceed. Various spliceosome forms (e.g. A-, B- and C-complexes) have been identified.
